AGORA2 Blautia luti ERR1022471: Tryptophan metabolism
Organism: Blautia luti ERR1022471
8 reactions and 7 genes.

- chorismate + L-glutamine → anthranilate + L-glutamate + H+ + Pyruvate in the cytosol. anthranilate synthase (EC 4.1.3.27), encoded by ERR1022471.contigs.RAST.CDS.393 and ERR1022471.contigs.RAST.CDS.392.
- anthranilate + 5-Phospho-alpha-D-ribose 1-diphosphate → Diphosphate + N-(5-Phospho-D-ribosyl)anthranilate in the cytosol. anthranilate phosphoribosyltransferase (EC 2.4.2.18), encoded by ERR1022471.contigs.RAST.CDS.394.
- N-(5-Phospho-D-ribosyl)anthranilate ⇌ 1-(2-Carboxyphenylamino)-1-deoxy-D-ribulose 5-phosphate in the cytosol. phosphoribosylanthranilate isomerase (EC 5.3.1.24), encoded by ERR1022471.contigs.RAST.CDS.396.
- 1-(2-Carboxyphenylamino)-1-deoxy-D-ribulose 5-phosphate + H+ → C-(3-Indolyl)-glycerol 3-phosphate + CO2 + H2O in the cytosol. indole-3-glycerol-phosphate synthase (EC 4.1.1.48), encoded by ERR1022471.contigs.RAST.CDS.395.
- C-(3-Indolyl)-glycerol 3-phosphate + L-serine → Glyceraldehyde 3-phosphate + H2O + L-tryptophan in the cytosol. tryptophan synthase (indoleglycerol phosphate) (EC 4.2.1.20), encoded by ERR1022471.contigs.RAST.CDS.398 and ERR1022471.contigs.RAST.CDS.397.
- C-(3-Indolyl)-glycerol 3-phosphate ⇌ Glyceraldehyde 3-phosphate + Indole in the cytosol. (1S,2R)-1-C-(indol-3-yl)glycerol 3-phosphate (EC 4.2.1.20), encoded by ERR1022471.contigs.RAST.CDS.398 and ERR1022471.contigs.RAST.CDS.397.
- Indole + L-serine → H2O + L-tryptophan in the cytosol. tryptophan synthase (indole) (EC 4.2.1.122, 4.2.1.20), encoded by ERR1022471.contigs.RAST.CDS.398 and ERR1022471.contigs.RAST.CDS.397.
- chorismate + Ammonium → anthranilate + H2O + H+ + Pyruvate in the cytosol. anthranilate synthase 2 (EC 4.1.3.27), encoded by ERR1022471.contigs.RAST.CDS.392 and ERR1022471.contigs.RAST.CDS.393.

Genes: ERR1022471.contigs.RAST.CDS.394, ERR1022471.contigs.RAST.CDS.393, ERR1022471.contigs.RAST.CDS.392, ERR1022471.contigs.RAST.CDS.395, ERR1022471.contigs.RAST.CDS.396, ERR1022471.contigs.RAST.CDS.398, ERR1022471.contigs.RAST.CDS.397